Organism: Oryza officinalis

Inferred computationally, by protein orthology, from the curated rice pathway; names of forms and residue numbers follow that pathway's proteins.

Steps (the source gives no order; links and order are inferred where one step's product is used by another):

Step 1: beta-L-arabinose 1-phosphate+UTP->UDP-L-arabinose+diphosphate
Equation: UTP + beta-L-arabinose 1-phosphate + H+ -> PPi + UDP-beta-L-arabinopyranose
Compartment: cytosol
Enzyme or catalyst: Homologues of USP, L-arabinokinase activity (EC 2.7.1.46)
Where:
  Homologues of USP = any of OfLcomp1552_c0_seq2, OfLcomp1552_c0_seq3, OfLcomp1552_c0_seq1
Next: step 2

Step 2: UDP-L-arabinose--->UDP-arabinofuranose
Equation: UDP-beta-L-arabinopyranose -> UDP-beta-L-arabinofuranose
Compartment: cytosol
Next: step 4, step 3

Step 3: UDP-arabinofuranose->UDP-L-arabinose
Equation: UDP-beta-L-arabinofuranose -> UDP-beta-L-arabinopyranose
Compartment: cytosol
Enzyme or catalyst: UAM [Golgi membrane], UDP-arabinopyranose mutase activity (EC 5.4.99.30)
Where:
  UAM = complex of 2 OfLcomp3060_c0_seq1, Homologues of UAM2/RGP2
  Homologues of UAM2/RGP2 = any of OfLcomp95420_c0_seq1, OfLcomp2295_c0_seq1
Next: step 2

Step 4: transport of UDP-AraF from cyt to Golgi
Equation: UDP-beta-L-arabinofuranose [cytosol] -> UDP-beta-L-arabinofuranose [Golgi lumen]
Enzyme or catalyst: Homologues of UAfT-3 [Golgi membrane], arabinose transmembrane transporter activity
Where:
  Homologues of UAfT-3 = any of OfLcomp3791_c0_seq1, OfLcomp3791_c0_seq2

Step 5: UDP-D-glucuronate + H+ -->UDP-D-xylose + CO2
Equation: H+ + UDP-GlcA -> UDP-Xyl + CO2
Compartment: Golgi lumen
Enzyme or catalyst: OfLcomp10197_c0_seq1, UDP-D-apiose synthase activity
Where:
  UDP-GlcA = UDP-alpha-D-glucuronate(3-)
  UDP-Xyl = UDP-alpha-D-xylose(2-)
Next: step 6

Step 6: UDP-Xyl->UDP-L-arabinopyranose
Equation: UDP-Xyl -> UDP-beta-L-arabinopyranose
Compartment: Golgi lumen
Next: step 7

Step 7: UDP-L-arabinopyranose->UDP-Xyl
Equation: UDP-beta-L-arabinopyranose -> UDP-Xyl
Compartment: Golgi lumen
Enzyme or catalyst: OfLcomp5194_c0_seq2 [Golgi membrane], UDP-arabinose 4-epimerase activity (EC 5.1.3.5)
Next: step 6

Step 8: UDP-glucose + 2 NAD+ + H2O -->UDP-glucuronate + 2 NADH + 2 H+
Equation: UDP-Glc + 2 NAD+ + H2O -> UDP-GlcA + 2 H+ + 2 NADH
Compartment: cytosol
Enzyme or catalyst: OfLcomp7260_c0_seq1, UDP-glucose 6-dehydrogenase activity (EC 1.1.1.22)
Where:
  UDP-Glc = UDP-alpha-D-glucose(2-)

Members (11): OfLcomp10197_c0_seq1, OfLcomp1552_c0_seq1, OfLcomp1552_c0_seq2, OfLcomp1552_c0_seq3, OfLcomp2295_c0_seq1, OfLcomp3060_c0_seq1, OfLcomp3791_c0_seq1, OfLcomp3791_c0_seq2, OfLcomp5194_c0_seq2, OfLcomp7260_c0_seq1, OfLcomp95420_c0_seq1

These steps make up the pathway: UDP-L-arabinose biosynthesis and transport
Plant Reactome R-OOF-1119574; GO: UDP-L-arabinose biosynthetic process (GO:0033358)

Parent pathway: Carbohydrate metabolism